Pathway: Penicillin and cephalosporin biosynthesis - Bradyrhizobium guangzhouense
KEGG pathway bgz00311
Organism: Bradyrhizobium guangzhouense (Prokaryotes > Bacteria > Alphaproteobacteria > Bradyrhizobium)
Derived from the reference map by orthology, which does not show that the pathway is active here.
Only part of this genome's gene assignments is listed here.
Class: Metabolism > Biosynthesis of other secondary metabolites

[Reactions]
- Penicillin => Penicilloic acid. Penicillin + H2O <=> Penicilloic acid (R06363, EC 3.5.2.6). Catalysed by beta-lactamase class A: XH91_19530, XH91_33700.
